Protein modification > cysteine disulfide formation
Arabidopsis thaliana, MapMan bin assignment (PLAZA 5.0)

Identifier: 18.12
Parent bin: Protein modification
Child terms with annotated genes: Protein modification > cysteine disulfide formation > endoplasmic reticulum (13); Protein modification > cysteine disulfide formation > chloroplast (3); Protein modification > cysteine disulfide formation > mitochondrion (2); Protein modification > cysteine disulfide formation > apoplast (2)

Protein modification > cysteine disulfide formation > endoplasmic reticulum (13):
- ERO1 (endoplasmic reticulum oxidoreductins 1)
- ERO2 (endoplasmic reticulum oxidoreductins 2)
- PDIL1-1 (PDI-like 1-1)
- PDIL1-2 (PDI-like 1-2)
- PDIL1-3 (PDI-like 1-3)
- PDIL1-4 (PDI-like 1-4)
- PDIL1-5 (PDI-like 1-5)
- PDIL1-6 (PDI-like 1-6)
- PDIL2-2 (PDI-like 2-2)
- PDIL2-3 (PDI-like 2-3)
- PDIL5-1 (PDI-like 5-1)
- PDIL5-2 (PDI-like 5-2)
- UNE5 (thioredoxin family protein)

Protein modification > cysteine disulfide formation > chloroplast (3):
- LQY1 (DnaJ/Hsp40 cysteine-rich domain superfamily protein)
- LTO1 (NAD(P)H dehydrogenase (quinone)s)
- SCO2 (protein disulfide isomerase)

Protein modification > cysteine disulfide formation > mitochondrion (2):
- MIA40 (Cox19-like CHCH family protein)
- Erv1 (Erv1/Alr family protein)

Protein modification > cysteine disulfide formation > apoplast (2):
QSOX1, QSOX2
